AMP biosynthesis via salvage pathway in Megalodesulfovibrio gigas DSM 1382 = ATCC 19364

Class: Purine metabolism. Proteins placed by automatic annotation (unreviewed entries).

Sub-pathway: AMP from ADP
Step 1 of 1: adenylate kinase (EC 2.7.4.3). Genes: ak (DGI_2567, T2GCJ4)
  AMP + ATP = 2 ADP [RHEA:12973]

Sub-pathway: AMP from adenine
Step 1 of 1: adenine phosphoribosyltransferase (EC 2.4.2.7). Genes: apt (DGI_2746, T2GEX0)
  AMP + diphosphate = 5-phospho-alpha-D-ribose 1-diphosphate + adenine [RHEA:16609]
